Cysteine biosynthesis in Fastidiosipila sanguinis CCUG 47711

Genome GCF_002998295.1 (Clostridia); 2 of 8 orthologous groups present.

- CysE, Serine acetyltransferase (COG1045; EC 2.3.1.30): C5Q98_RS00150 (WP_242967375.1, 287 aa)
  L-serine + acetyl-CoA = O-acetyl-L-serine + CoA
- CysK, Cysteine synthase (COG0031; EC 2.5.1.47): C5Q98_RS00145 (WP_106011722.1, 315 aa)
  O-acetyl-L-serine + hydrogen sulfide = L-cysteine + acetate
Not found in this genome: CysN (COG2895), MET3 (COG2046), CysC (COG0529), CysH (COG0175), CysJ (COG0369), CysI (COG0155)
